A KEGG organism pathway
Organism: Thermogladius calderae (Prokaryotes > Archaea > Thermoproteota > Thermogladius)
Derived from the reference map by orthology, which does not show that the pathway is active here.

Reactions:
* Enzyme N6-(dihydrolipoyl)lysine => Enzyme N6-(lipoyl)lysine. Enzyme N6-(dihydrolipoyl)lysine + NAD+ <=> Enzyme N6-(lipoyl)lysine + NADH + H+ (R07618, EC 1.8.1.4). Catalysed by dihydrolipoyl dehydrogenase: TCELL_0806.
* Propanoyl-CoA => (S)-Methylmalonyl-CoA. ATP + Propanoyl-CoA + HCO3- <=> ADP + Orthophosphate + (S)-Methylmalonyl-CoA (R01859, EC 6.4.1.3). Catalysed by biotin carboxyl carrier protein: TCELL_0932.
* Acetyl-CoA <=> Acetoacetyl-CoA. 2 Acetyl-CoA <=> CoA + Acetoacetyl-CoA (R00238, EC 2.3.1.9). Catalysed by acetyl-CoA C-acetyltransferase: TCELL_0934.
* Acetyl-CoA + Acetoacetyl-CoA => (S)-3-Hydroxy-3-methylglutaryl-CoA. (S)-3-Hydroxy-3-methylglutaryl-CoA + CoA <=> Acetyl-CoA + H2O + Acetoacetyl-CoA (R01978, EC 2.3.3.10). Catalysed by hydroxymethylglutaryl-CoA synthase: TCELL_1160.
* (S)-3-Hydroxyisobutyrate <=> (S)-Methylmalonate semialdehyde. (S)-3-Hydroxyisobutyrate + NAD+ <=> (S)-Methylmalonate semialdehyde + NADH + H+ (R05066, EC 1.1.1.31). Catalysed by 3-hydroxyisobutyrate dehydrogenase: TCELL_1377.

Name of this pathway: Valine, leucine and isoleucine degradation - Thermogladius calderae
KEGG pathway thg00280
Class: Metabolism > Amino acid metabolism
